# Coenzyme metabolism > tetrahydrofolate metabolism > gamma-glutamyl hydrolase (GGH)

Organism: Chara braunii
Source: MapMan bin assignment (PLAZA 5.0)

Genes assigned to this bin (2):
- CBR_g46825
- CBR_g19230

Identifier: 7.5.8
Parent bin: Coenzyme metabolism > tetrahydrofolate metabolism
